L-lysine degradation via saccharopine pathway in Buchnera aphidicola (Stegophylla sp.)

Class: Amino-acid degradation. Proteins placed by automatic annotation (unreviewed entries).

Sub-pathway: glutaryl-CoA from L-lysine
Step 6 of 6: dihydrolipoyllysine-residue succinyltransferase (EC 2.3.1.61). Genes: sucB (D9V79_00955, A0A4D6YL56)
  N(6)-[(R)-dihydrolipoyl]-L-lysyl-[protein] + succinyl-CoA = N(6)-[(R)-S(8)-succinyldihydrolipoyl]-L-lysyl-[protein] + CoA [RHEA:15213]
